Glycolate biosynthesis in Mizugakiibacter sediminis

Class: Organic acid metabolism. Proteins placed by automatic annotation (unreviewed entries).

Sub-pathway: glycolate from 2-phosphoglycolate
Step 1 of 1: phosphoglycolate phosphatase (EC 3.1.3.18). Genes: MBSD_n1150 (A0A0K8QLW2)
  2-phosphoglycolate + H2O = glycolate + phosphate [RHEA:14369]
